Organism: Marinobacterium aestuarii ST58-10, genome GCF_001651805.1 (Gammaproteobacteria); 11 of 12 orthologous groups of one pathway present.

- ModA, ABC-type molybdate transport system, periplasmic component (COG0725): A8C75_RS07690 (WP_067380291.1, 254 aa)
- ModB, ABC-type molybdate transport system, permease component (COG4149): A8C75_RS07685 (WP_067380289.1, 230 aa)
- ModC, ABC-type molybdate transport system, ATPase component (COG4148): A8C75_RS07680 (WP_067380286.1, 365 aa)
- MoaA, GTP 3',8-cyclase MoaA (COG2896; EC 4.1.99.22): A8C75_RS19820 (WP_067386098.1, 335 aa)
  GTP + AH2 + S-adenosyl-L-methionine = (8S)-3',8-cyclo-7,8-dihydroguanosine 5'-triphosphate + 5'-deoxyadenosine + L-methionine + A + H(+)
- MoaC, Molybdenum cofactor biosynthesis enzyme MoaC (COG0315; EC 4.6.1.17): A8C75_RS21110 (WP_067386325.1, 159 aa)
  (8S)-3',8-cyclo-7,8-dihydroguanosine 5'-triphosphate = cyclic pyranopterin phosphate + diphosphate
- MoaE, Molybdopterin synthase catalytic subunit MoaE (COG0314; EC 2.8.1.12): A8C75_RS12190 (WP_067382608.1, 150 aa)
  2 [molybdopterin-synthase sulfur-carrier protein]-C-terminal-Gly-aminoethanethioate + cyclic pyranopterin phosphate + H2O = molybdopterin + 2 [molybdopterin-synthase sulfur-carrier protein]-C-terminal Gly-Gly + 2 H(+)
- MoaD, Molybdopterin synthase sulfur carrier subunit MoaD (COG1977; EC 2.8.1.12): A8C75_RS21105 (WP_067386323.1, 85 aa)
  2 [molybdopterin-synthase sulfur-carrier protein]-C-terminal-Gly-aminoethanethioate + cyclic pyranopterin phosphate + H2O = molybdopterin + 2 [molybdopterin-synthase sulfur-carrier protein]-C-terminal Gly-Gly + 2 H(+)
- MobA, Molybdopterin-guanine dinucleotide biosynthesis protein A (COG0746; EC 2.7.7.77): A8C75_RS05660 (WP_067379299.1, 196 aa)
  Mo-molybdopterin + GTP + H(+) = Mo-molybdopterin guanine dinucleotide + diphosphate
- ThiF, Molybdopterin biosynthesis adenylyltransferase (COG0476; EC 2.7.7.80): A8C75_RS19075 (WP_067385907.1, 252 aa)
  [molybdopterin-synthase sulfur-carrier protein]-C-terminal Gly-Gly + ATP + H(+) = [molybdopterin-synthase sulfur-carrier protein]-C-terminal Gly-Gly-AMP + diphosphate
- MoeA, Molybdopterin Mo-transferase (COG0303; EC 2.10.1.1): A8C75_RS21120 (WP_067386329.1, 407 aa)
  adenylyl-molybdopterin + molybdate = Mo-molybdopterin + AMP + H(+)
- MoaB, Molybdopterin adenylyltransferase MoaB/MogA (COG0521; EC 2.7.7.75): A8C75_RS21125 (WP_067386331.1, 178 aa)
  molybdopterin + ATP + H(+) = adenylyl-molybdopterin + diphosphate
Not found in this genome: MobB (COG1763)

Pathway or system: Molybdopterin biosynthesis.
